Organism: Halopseudomonas pachastrellae. Proteins placed by automatic annotation (unreviewed entries).

Member: ribonucleoside-diphosphate reductase (EC 1.17.4.1). Genes: BXT89_15970 (A0A1S8DDD4), BXT89_15965 (A0A1S8DDE4)
  a 2'-deoxyribonucleoside 5'-diphosphate + [thioredoxin]-disulfide + H2O = a ribonucleoside 5'-diphosphate + [thioredoxin]-dithiol [RHEA:23252]

Pathway: DNA replication (genetic information processing) in Halopseudomonas pachastrellae.
